Cobalamin transport and metabolism - Pedobacter roseus
KEGG pathway proe04980
Organism: Pedobacter roseus (Prokaryotes > Bacteria > Bacteroidota > Pedobacter)
The steps and any description are KEGG's general ones. This genome's genes are matched to them by orthology.
Class: Organismal Systems > Digestive system

[Interactions and regulation (reference wiring, genes placed by orthology)]
- H9L23_08600 [MMAB] activates Cob(II)alamin by binding.
- Cobamide coenzyme binds meaB.

[Genes]
- H9L23_08600: cob(I)yrinic acid a,c-diamide adenosyltransferase [K00798; EC 2.5.1.17]
- meaB (H9L23_23790): methylmalonyl Co-A mutase-associated GTPase MeaB [K07588; EC 3.6.5.-]
